Path2Models BMID000000141409: Tetracycline biosynthesis
Organism: Moniliophthora perniciosa (strain FA553 / isolate CP02)
1 reaction and 1 gene.
The model assigns no subsystems; reactions are grouped by the KEGG pathway of their KEGG reaction, so a group may be only a fragment of its pathway. Arrows are two-way because the pipeline did not curate directions.

reaction | equation | compartment | EC | gene rule | PMID
Acetyl-CoA:carbon-dioxide ligase (ADP-forming) | H(+) + malonyl-CoA(5-) + ADP + phosphate <=> acetyl-CoA(4-) + ATP + bicarbonate | intracellular | 6.4.1.2 | MPER_11032 | -